Organism: Metallosphaera hakonensis JCM 8857 = DSM 7519. Proteins placed by automatic annotation (unreviewed entries).

Member: dTDP-4-dehydrorhamnose 3,5-epimerase (EC 5.1.3.13). Genes: rfbC (DFR87_09440, A0A2U9IUZ3)
  dTDP-4-dehydro-6-deoxy-alpha-D-glucose = dTDP-4-dehydro-beta-L-rhamnose [RHEA:16969]

Pathway: dTDP-L-rhamnose biosynthesis (carbohydrate biosynthesis) in Metallosphaera hakonensis JCM 8857 = DSM 7519.
